Alanine, aspartate and glutamate metabolism in Tsukamurella conjunctivitidis
Subsystem of 2592068.3 (emmamglass/ProbioticsAndWomensHealth), a genome-scale metabolic model of Tsukamurella conjunctivitidis. It holds 23 reactions and 54 genes.
The model file names no subsystems; reactions are grouped by the subsystem or pathway that their identifiers have in BiGG, VMH, KEGG or MetaCyc, so a group may be only a fragment of its pathway.
Identifiers like lrs:PX52LOC_00275 are KEGG genes, often of other species, which seem to stand in for this genome's matching genes.

1. 2-Oxosuccinamate amidohydrolase (rxn24177_c), EC 3.5.1.-, 3.5.1.3
   2-Oxosuccinamate + H2O <-> NH3 + Oxaloacetate  (cytosol)
   Genes: lrs:PX52LOC_00275 or meg:DKB62_03995 or mema:MMAB1_0883 or hgn:E6W36_08880

2. 2-oxoglutarate-glutamate aminotransferase (rxn30355_c), EC 2.6.1.1
   2-Oxoglutarate + L-Aspartate <-> L-Glutamate + Oxaloacetate  (cytosol)
   Genes: dch:SY84_02730

3. GOGAT (rxn27889_c), EC 1.4.1.13
   NADP + 2 L-Glutamate <-> NADPH + 2-Oxoglutarate + L-Glutamine + H+  (cytosol)
   Genes: ecog:FIV45_16295 or din:Selin_1387 or tsm:ASU32_01095 or aarg:Aargi30884_05840 or tsm:ASU32_07560 or fpe:Ferpe_2010 or mon:G8E03_03140 or ard:AXF14_11165 or geb:GM18_0019 or tsm:ASU32_01100

4. Glutamate Dehydrogenase 2 (rxn27887_c), EC 1.4.1.3, 1.4.1.4
   H2O + NADP + L-Glutamate <-> NADPH + NH3 + 2-Oxoglutarate + H+  (cytosol)
   Genes: ecog:FIV45_16295 or din:Selin_1387 or tsm:ASU32_01095 or aarg:Aargi30884_05840 or tsm:ASU32_07560 or fpe:Ferpe_2010 or mon:G8E03_03140 or bthv:CQJ30_02925 or ard:AXF14_11165 or geb:GM18_0019 or tsm:ASU32_01100 or tsm:ASU32_14195

5. Gaba Transaminase (rxn27867_c), EC 2.6.1.19
   2-Oxoglutarate + GABA <-> 4-Oxobutanoate + L-Glutamate  (cytosol)
   Genes: tsm:ASU32_00810 or ahg:AHOG_10975

6. Glutamate-Ammonia Ligase (rxn19836_c), EC 6.3.1.2
   ATP + NH3 + L-Glutamate -> ADP + Phosphate + L-Glutamine + H+  (cytosol)
   Genes: tsm:ASU32_15025 or tsm:ASU32_14985 or soo:FBF35_05535

7. GLUN (rxn30680_c), EC 3.5.1.2, 3.5.1.38, 6.3.5.4
   H2O + L-Glutamine -> NH3 + L-Glutamate  (cytosol)
   Genes: fsy:FsymDg_3316 or tsm:ASU32_14290 or haxi:HAALTHF_04080n or tsm:ASU32_14285 or tsm:ASU32_02410

8. Glucosamine--Fructose-6-Phosphate Aminotransferase (Isomerizing) (rxn32371_c), EC 2.6.1.16
   D-fructose-6-phosphate + L-Glutamine <-> L-Glutamate + D-Glucosamine phosphate  (cytosol)
   Genes: red:roselon_00100 or tsm:ASU32_23340

9. GLUDC (rxn34786_c), EC 4.1.1.15
   L-Glutamate + H+ -> CO2 + GABA  (cytosol)
   Genes: tpr:Tpau_1616

10. (S)-1-Pyrroline-5-Carboxylate:Nadp+ Oxidoreductase (rxn33563_c), EC 1.5.1.12
   2 H2O + NADP + 1-Pyrroline-5-carboxylate <-> NADPH + L-Glutamate + H+  (cytosol)
   Genes: tsm:ASU32_23995

11. 1-Pyrroline-5-Carboxylate Dehydrogenase (rxn32901_c), EC 1.5.1.12
   2 H2O + NAD + 1-Pyrroline-5-carboxylate <-> NADH + L-Glutamate + H+  (cytosol)
   Genes: tsm:ASU32_23995

12. L-Glutamate:NAD+ oxidoreductase (deaminating) (rxn19827_c), EC 1.4.1.2, 1.4.1.3, 1.4.1.4
   H2O + NAD + L-Glutamate <-> NADH + NH3 + 2-Oxoglutarate + H+  (cytosol)
   Genes: bthv:CQJ30_02925 or tsm:ASU32_07885

13. 2-Oxoglutaramate amidohydrolase (rxn31885_c), EC 3.5.1.-, 3.5.1.111, 3.5.1.3
   2-Oxoglutaramate + H2O <-> NH3 + 2-Oxoglutarate  (cytosol)
   Genes: lrs:PX52LOC_00275 or meg:DKB62_03995 or mema:MMAB1_0883 or hgn:E6W36_08880

14. ALT (rxn38029_c), EC 2.6.1.2
   2-Oxoglutarate + L-Alanine <-> Pyruvate + L-Glutamate  (cytosol)
   Genes: tsm:ASU32_02465

15. L-Alanine:NAD+ oxidoreductase (deaminating) (rxn00278_c), EC 1.4.1.1
   H2O + NAD + L-Alanine <-> NADH + NH3 + Pyruvate + H+  (cytosol)
   Genes: tsm:ASU32_09470 or avc:NCTC10951_01568

16. AS (rxn38046_c), EC 6.3.5.4
   H2O + ATP + L-Aspartate + L-Glutamine -> L-Asparagine + PPi + AMP + L-Glutamate + 2 H+  (cytosol)
   Genes: tsm:ASU32_14840

17. ASNN (rxn30618_c), EC 3.5.1.1, 3.5.1.38
   H2O + L-Asparagine -> NH3 + L-Aspartate  (cytosol)
   Genes: slau:SLA_1544 or tsm:ASU32_14455

18. L-Aspartate ammonia-lyase (rxn00347_c), EC 3.5.1.38, 4.3.1.1
   L-Aspartate <-> NH3 + Fumarate  (cytosol)
   Genes: ial:IALB_2646 or tsm:ASU32_01985

19. 2-(Nomega-L-arginino)succinate arginine-lyase (fumarate-forming) (rxn27716_c), EC 4.3.2.1
   L-Argininosuccinate <-> L-Arginine + Fumarate  (cytosol)
   Genes: tsm:ASU32_12965 or cbol:CGC65_22565

20. ARGSS (rxn27717_c), EC 6.3.4.5
   ATP + L-Aspartate + Citrulline -> PPi + AMP + 2 H+ + L-Argininosuccinate  (cytosol)
   Genes: tpr:Tpau_2397

21. L-ASPARTATE-OXIDASE-RXN (rxn32053_c), EC 1.4.3.16, 1.4.3.2
   H2O + O2 + L-Aspartate -> NH3 + H2O2 + Oxaloacetate  (cytosol)
   Genes: tsm:ASU32_10905

22. Succinate-Semialdehyde Dehydrogenase (Nad(P)+) (rxn32195_c), EC 1.2.1.16, 1.2.1.79
   H2O + NADP + 4-Oxobutanoate <-> NADPH + Succinate + 2 H+  (cytosol)
   Genes: mtem:GCE86_20185 or mcab:HXZ27_25760 or myn:MyAD_21345 or tsm:ASU32_04745 or tsm:ASU32_01130 or tsm:ASU32_21705 or tsm:ASU32_23345 or mtua:CSH63_32115 or tsm:ASU32_00805 or tsm:ASU32_17550

23. Succinate-semialdehyde dehydrogenase (rxn31894_c), EC 1.2.1.16, 1.2.1.24
   H2O + NAD + 4-Oxobutanoate <-> NADH + Succinate + 2 H+  (cytosol)
   Genes: mtem:GCE86_20185 or mcab:HXZ27_25760 or myn:MyAD_21345 or tsm:ASU32_04745 or tsm:ASU32_01130 or tsm:ASU32_21705 or tsm:ASU32_23345 or mtua:CSH63_32115 or tsm:ASU32_00805 or tsm:ASU32_17550

Genes: fsy:FsymDg_3316, tsm:ASU32_14290, haxi:HAALTHF_04080n, tsm:ASU32_14285, tsm:ASU32_02410, ecog:FIV45_16295, din:Selin_1387, tsm:ASU32_01095, aarg:Aargi30884_05840, tsm:ASU32_07560, fpe:Ferpe_2010, mon:G8E03_03140, ard:AXF14_11165, geb:GM18_0019, tsm:ASU32_01100, bthv:CQJ30_02925, tsm:ASU32_14195, tsm:ASU32_15025, tsm:ASU32_14985, soo:FBF35_05535, red:roselon_00100, tsm:ASU32_23340, tsm:ASU32_00810, ahg:AHOG_10975, tsm:ASU32_12965, cbol:CGC65_22565, mtem:GCE86_20185, mcab:HXZ27_25760, myn:MyAD_21345, tsm:ASU32_04745, tsm:ASU32_01130, tsm:ASU32_21705, tsm:ASU32_23345, mtua:CSH63_32115, tsm:ASU32_00805, tsm:ASU32_17550, dch:SY84_02730, tpr:Tpau_1616, tsm:ASU32_14840, lrs:PX52LOC_00275, meg:DKB62_03995, mema:MMAB1_0883, hgn:E6W36_08880, ial:IALB_2646, tsm:ASU32_01985, tsm:ASU32_23995, tsm:ASU32_09470, avc:NCTC10951_01568, slau:SLA_1544, tsm:ASU32_14455, tsm:ASU32_07885, tsm:ASU32_02465, tpr:Tpau_2397, tsm:ASU32_10905